Organism: Allokutzneria albata. Proteins placed by automatic annotation (unreviewed entries).

Member: thymidylate synthase (FAD) (EC 2.1.1.148). Genes: thyX (SAMN04489726_4010, A0A1G9X648)
  dUMP + (6R)-5,10-methylene-5,6,7,8-tetrahydrofolate + NADPH + H(+) = dTMP + (6S)-5,6,7,8-tetrahydrofolate + NADP(+) [RHEA:29043]

Pathway: dTTP biosynthesis (pyrimidine metabolism) in Allokutzneria albata.
